Glycerolipid metabolism in Postia placenta (strain ATCC 44394 / Madison 698-R)
Subsystem of Path2Models BMID000000140988, a genome-scale metabolic model of Postia placenta (strain ATCC 44394 / Madison 698-R). It holds 7 reactions and 7 genes.
The model assigns no subsystems; reactions are grouped by the KEGG pathway of their KEGG reaction, so a group may be only a fragment of its pathway. Arrows are two-way because the pipeline did not curate directions.

- H2O + a triacylglycerol ⇌ H(+) + 1,2-diacyl-sn-glycerol + fatty acid anion in the intracellular. triacylglycerol acylhydrolase (EC 3.1.1.3, 3.1.1.34, 3.1.1.79), encoded by POSPLDRAFT_61319 or POSPLDRAFT_91734. KEGG R01369, R02250.
- H2O + 1,2-diacyl-sn-glycerol ⇌ H(+) + a monoacylglycerol + fatty acid anion in the intracellular. 1,2-diacyl-sn-glycerol acylhydrolase (EC 3.1.1.-, 3.1.1.3, 3.1.1.79), encoded by POSPLDRAFT_61319 or POSPLDRAFT_91734. KEGG R02687, R05209.
- CoA + a triacylglycerol ⇌ acyl-CoA + 1,2-diacyl-sn-glycerol in the intracellular. acyl-CoA:1,2-diacyl-sn-glycerol O-acyltransferase (EC 2.3.1.20), encoded by POSPLDRAFT_61319 or POSPLDRAFT_91734. KEGG R02251.
- H(+) + sn-glycerol 3-phosphate(2-) + ADP ⇌ ATP + alditol in the intracellular. ATP:glycerol 3-phosphotransferase (EC 2.7.1.30), encoded by POSPLDRAFT_95335. KEGG R00847.
- H(+) + D-glyceraldehyde + NADPH ⇌ NADP(+) + alditol in the intracellular. Glycerol:NADP+ oxidoreductase (EC 1.1.1.1, 1.1.1.2, 1.1.1.21, 1.1.1.72), encoded by POSPLDRAFT_106595 or POSPLDRAFT_88715. KEGG R01041.
- H2O + sn-glycerol 3-phosphate(2-) ⇌ alditol + phosphate in the intracellular. sn-glycerol-3-phosphate phosphohydrolase (EC 3.1.3.21), encoded by POSPLDRAFT_95335. KEGG R00841.
- 3-[alpha-D-galactosyl-(1->6)-beta-D-galactosyl]-1,2-diacyl-sn-glycerol + H2O ⇌ D-galactopyranose + 1,2-diacyl-3-beta-D-galactosyl-sn-glycerol in the intracellular. Digalactosyl-diacylglycerol galactohydrolase (EC 3.2.1.22), encoded by POSPLDRAFT_120395 or POSPLDRAFT_134790. KEGG R04470.

Genes: POSPLDRAFT_61319, POSPLDRAFT_91734, POSPLDRAFT_95335, POSPLDRAFT_106595, POSPLDRAFT_88715, POSPLDRAFT_120395, POSPLDRAFT_134790